MapMan bin: Protein biosynthesis > aminoacyl-tRNA synthetase activities > glutamyl-tRNA-dependent amidotransferase complex > component GatC
Species: Oryza brachyantha
Database: MapMan bin assignment (PLAZA 5.0)
Identifier: 17.2.8.3
Parent bin: Protein biosynthesis > aminoacyl-tRNA synthetase activities > glutamyl-tRNA-dependent amidotransferase complex

Genes assigned to this bin (1):
- LOC102721253 (glutamyl-tRNA(Gln) amidotransferase subunit C, chloroplastic/mitochondrial)
